Glycolysis / Gluconeogenesis in Mycolicibacterium llatzerense
Subsystem of 280871.6 (emmamglass/ProbioticsAndWomensHealth), a genome-scale metabolic model of Mycolicibacterium llatzerense. It holds 30 reactions and 97 genes.
The model file names no subsystems; reactions are grouped by the subsystem or pathway that their identifiers have in BiGG, VMH, KEGG or MetaCyc, so a group may be only a fragment of its pathway.
Identifiers like ntp:CRH09_12525 are KEGG genes, often of other species, which seem to stand in for this genome's matching genes.

1. ATP:alpha-D-glucose 6-phosphotransferase (rxn38359_c), EC 2.7.1.1, 2.7.1.2
   ALPHA-D-GLUCOSE + ATP ⇌ 6-O-phosphonato-alpha-D-glucopyranose + ADP + H+  (cytosol)
   Genes: ntp:CRH09_12525 or mva:Mvan_1251 or art:Arth_0580

2. RXN-6182 (rxn38399_c), EC 5.3.1.9
   6-O-phosphonato-alpha-D-glucopyranose ⇌ 6-O-phosphonato-beta-D-fructofuranose  (cytosol)
   Genes: sniv:SFSGTM_15350 or mjl:Mjls_4714 or fri:FraEuI1c_6059 or sgs:AVL59_23460

3. D-fructose 1,6-diphosphatase (rxn30665_c), EC 3.1.3.11
   1,6-di-O-phosphonato-beta-D-fructofuranose + H2O ⇌ Phosphate + 6-O-phosphonato-beta-D-fructofuranose  (cytosol)
   Genes: mva:Mvan_4648

4. 6-phosphofructokinase (rxn38004_c), EC 2.7.1.11
   ATP + 6-O-phosphonato-beta-D-fructofuranose ⇌ ADP + H+ + 1,6-di-O-phosphonato-beta-D-fructofuranose  (cytosol)
   Genes: mcb:Mycch_1833

5. 1,6-Diphosphofructose aldolase (rxn38097_c), EC 4.1.2.13
   1,6-di-O-phosphonato-beta-D-fructofuranose ⇌ Glycerone-phosphate + Glyceraldehyde3-phosphate  (cytosol)
   Genes: msao:MYCSP_19995

6. Triosephosphate Isomerase (rxn33035_c), EC 5.3.1.1
   Glyceraldehyde3-phosphate ⇌ Glycerone-phosphate  (cytosol)
   Genes: nmo:Nmlp_3286 or mva:Mvan_2705

7. 3-phosphoglyceraldehyde dehydrogenase (rxn38113_c), EC 1.2.1.12, 1.2.1.59
   NAD + Phosphate + Glyceraldehyde3-phosphate ⇌ 1,3-Bisphospho-D-glycerate + NADH + H+  (cytosol)
   Genes: myv:G155_02490 or mdu:MDUV_16610

8. 3-PGK (rxn38257_c), EC 2.7.2.3
   ATP + 3-Phosphoglycerate ⇌ ADP + 1,3-Bisphospho-D-glycerate  (cytosol)
   Genes: myv:G155_14075

9. Protein-N(pai)-phosphohistidine:sugar N(pai)-phosphotransferase (rxn15363_c), EC 2.7.1.69
   Protein N-pros-phosphohistidine + ALPHA-D-GLUCOSE ⇌ Protein histidine + 6-O-phosphonato-alpha-D-glucopyranose  (cytosol)
   Genes: myv:G155_10340

10. Protein-N(pai)-phosphohistidine:sugar N(pai)-phosphotransferase (rxn06678_c), EC 2.7.1.69
   Salicin + Protein N-pros-phosphohistidine ⇌ Salicin-6P + Protein histidine  (cytosol)
   Genes: myv:G155_10340

11. Protein-N(pai)-phosphohistidine:sugar N(pai)-phosphotransferase (rxn06860_c), EC 2.7.1.69
   Ursin + Protein N-pros-phosphohistidine ⇌ Arbutin-6P + Protein histidine  (cytosol)
   Genes: myv:G155_10340

12. ALCOHOL-DEHYDROG-RXN (rxn38034_c), EC 1.1.1.1, 1.1.1.71
   Ethanol + NAD ⇌ NADH + H+ + Acetaldehyde  (cytosol)
   Genes: bul:BW21_1944 or bpe:BP0777 or efq:DR75_2149 or mmc:Mmcs_1096 or mdr:MDOR_25280 or mmc:Mmcs_1713 or msm:MSMEG_0127 or mdu:MDUV_31790 or ret:RHE_CH00460 or laj:A0128_04240 or myv:G155_05085 or halr:EFA46_010005 or mhas:MHAS_03650 or mkm:Mkms_0513 or nfa:NFA_35620 or mdx:BTO20_03150 or gpo:GPOL_c28920 or msa:Mycsm_01089 or bts:Btus_1061 or mdx:BTO20_35350 or rha:RHA1_ro11170 or mdx:BTO20_12475

13. Aldehyde Dehydrogenase, Putative (Aldh) (rxn31362_c), EC 1.2.1.3, 1.2.1.5
   Acetaldehyde + H2O + NAD ⇌ NADH + Acetate + 2 H+  (cytosol)
   Genes: mrh:MycrhN_0463 or mcb:Mycch_2488 or myn:MyAD_15390 or mnv:MNVI_29360 or mthn:4412656_00421 or mhas:MHAS_04151 or msa:Mycsm_05371 or bxe:Bxe_A0172 or mpa:MAP_1658 or mdx:BTO20_34820 or msb:LJ00_23735 or mit:OCO_33880 or mcht:MCHIJ_20770

14. Acetyl-Coa Synthetase (rxn30338_c), EC 6.2.1.1
   ATP + CoA + Acetate → PPi + AMP + Acetyl-CoA + H+  (cytosol)
   Genes: rch:RUM_09930 or mcht:MCHIJ_18400 or azz:DEW08_02685 or tsc:TSC_c07440 or lok:Loa_02491 or mft:XA26_55160 or msa:Mycsm_05419 or msv:Mesil_1587

15. pyruvate synthase (rxn35453_c), EC 1.2.7.-, 1.2.7.1
   Pyruvate + 2 Oxidizedferredoxin + CoA ⇌ 2 Reducedferredoxin + CO2 + Acetyl-CoA + H+  (cytosol)
   Genes: myv:G155_19670 or myn:MyAD_18885

16. DIHYDLIPACETRANS-RXN (rxn38077_c), EC 2.3.1.12
   Dihydrolipoamide + Acetyl-CoA ⇌ S-Acetyldihydrolipoamide + CoA  (cytosol)
   Genes: vmo:VMUT_1161 or rep:IE4803_CH03665 or nag:AArcMg_1569 or pht:BLM14_04420 or axy:AXYL_01408 or mrh:MycrhN_4098

17. 2-(alpha-Hydroxyethyl)thiamine diphosphate:lipoamide (rxn34254_c), EC 1.2.4.1
   Lipoamide + 2-Hydroxyethyl-ThPP ⇌ TPP + S-Acetyldihydrolipoamide  (cytosol)
   Genes: mgro:FZ046_23895 or myv:G155_18555 or msa:Mycsm_04388

18. pyruvate dehydrogenase E1 component alpha subunit (rxn31361_c), EC 1.2.4.1, 2.2.1.6, 4.1.1.1
   Pyruvate + TPP + H+ → CO2 + 2-Hydroxyethyl-ThPP  (cytosol)
   Genes: msa:Mycsm_04004 or mgro:FZ046_23895 or amd:AMED_7884 or myv:G155_11400 or myv:G155_18555 or mmc:Mmcs_1907 or mnv:MNVI_25910 or msa:Mycsm_04388 or mva:Mvan_4954

19. Aldehyde Dehydrogenase, Putative / Antiquitin, Putative (rxn31363_c), EC 1.2.1.3, 1.2.1.4, 1.2.1.5
   H2O + NADP + Acetaldehyde ⇌ NADPH + Acetate + 2 H+  (cytosol)
   Genes: myv:G155_07755 or roa:Pd630_LPD05887

20. Enzyme N6-(Dihydrolipoyl)Lysine:Nad+ Oxidoreductase; Dihydrolipoyl Dehydrogenase (rxn31329_c), EC 1.8.1.4
   Dihydrolipoamide-E + NAD ⇌ Enzyme N6-(lipoyl)lysine + NADH + H+  (cytosol)
   Genes: cox:E0W60_31765 or mtim:DIR46_25620 or tpe:Tpen_1824 or nbr:O3I_019205 or cthm:CFE_2278 or sace:GIY23_15780 or mll:B1R94_03765

21. 2-Phospho-D-glycerate 2,3-phosphomutase (rxn35234_c), EC 5.4.2.1, 5.4.2.11, 5.4.2.12
   3-Phosphoglycerate ⇌ 2-Phospho-D-glycerate  (cytosol)
   Genes: rge:RGE_44310 or msg:MSMEI_6172 or myn:MyAD_05290 or mhey:H2LOC_003155 or mph:MLP_17010

22. 14-3-2-protein (rxn37953_c), EC 4.2.1.11
   2-Phospho-D-glycerate ⇌ H2O + Phosphoenolpyruvate  (cytosol)
   Genes: myv:G155_23875

23. ATP:pyruvate 2-O-phosphotransferase (rxn35242_c), EC 2.7.1.40
   ADP + Phosphoenolpyruvate + H+ ⇌ ATP + Pyruvate  (cytosol)
   Genes: myn:MyAD_17280 or mlp:MLM_2537

24. Gtp:Oxaloacetate Carboxy-Lyase (Adding Gtp;Phosphoenolpyruvate-Forming) (rxn00305_c), EC 4.1.1.32
   Oxaloacetate + GTP ⇌ CO2 + GDP + Phosphoenolpyruvate  (cytosol)
   Genes: mgi:Mflv_0451

25. Itp:Oxaloacetate Carboxy-Lyase (Adding Itp; Phosphoenolpyruvate-Forming) (rxn00519_c), EC 4.1.1.32
   Oxaloacetate + ITP → CO2 + Phosphoenolpyruvate + IDP  (cytosol)
   Genes: mgi:Mflv_0451

26. Aldose 1-epimerase (rxn34185_c), EC 5.1.3.3
   D-Glucose ⇌ beta-D-Glucose  (cytosol)
   Genes: mphl:MPHLCCUG_04700

27. Glucokinase (rxn33404_c), EC 2.7.1.1, 2.7.1.2
   beta-D-Glucose + ATP ⇌ beta-D-Glucose 6-phosphate + ADP + H+  (cytosol)
   Genes: ntp:CRH09_12525 or mva:Mvan_1251 or art:Arth_0580

28. Glucose-6-Phosphate Isomerase (rxn34220_c), EC 5.1.3.15, 5.3.1.9
   D-glucose-6-phosphate ⇌ beta-D-Glucose 6-phosphate  (cytosol)
   Genes: sniv:SFSGTM_15350 or mjl:Mjls_4714 or fri:FraEuI1c_6059 or sgs:AVL59_23460

29. Glucose-6-Phosphate Isomerase (rxn33486_c), EC 5.3.1.9
   beta-D-Glucose 6-phosphate ⇌ D-fructose-6-phosphate  (cytosol)
   Genes: sniv:SFSGTM_15350 or mjl:Mjls_4714 or fri:FraEuI1c_6059 or sgs:AVL59_23460

30. Phosphoglucomutase (rxn33867_c), EC 5.4.2.2, 5.4.2.5
   Glucose-1-phosphate ⇌ D-glucose-6-phosphate  (cytosol)
   Genes: salx:SALLE_v1c03860 or mdx:BTO20_24555

Genes: ntp:CRH09_12525, mva:Mvan_1251, art:Arth_0580, rch:RUM_09930, mcht:MCHIJ_18400, azz:DEW08_02685, tsc:TSC_c07440, lok:Loa_02491, mft:XA26_55160, msa:Mycsm_05419, msv:Mesil_1587, myv:G155_19670, myn:MyAD_18885, vmo:VMUT_1161, rep:IE4803_CH03665, nag:AArcMg_1569, pht:BLM14_04420, axy:AXYL_01408, mrh:MycrhN_4098, mrh:MycrhN_0463, mcb:Mycch_2488, myn:MyAD_15390, mnv:MNVI_29360, mthn:4412656_00421, mhas:MHAS_04151, msa:Mycsm_05371, bxe:Bxe_A0172, mpa:MAP_1658, mdx:BTO20_34820, msb:LJ00_23735, mit:OCO_33880, mcht:MCHIJ_20770, bul:BW21_1944, bpe:BP0777, efq:DR75_2149, mmc:Mmcs_1096, mdr:MDOR_25280, mmc:Mmcs_1713, msm:MSMEG_0127, mdu:MDUV_31790, ret:RHE_CH00460, laj:A0128_04240, myv:G155_05085, halr:EFA46_010005, mhas:MHAS_03650, mkm:Mkms_0513, nfa:NFA_35620, mdx:BTO20_03150, gpo:GPOL_c28920, msa:Mycsm_01089, bts:Btus_1061, mdx:BTO20_35350, rha:RHA1_ro11170, mdx:BTO20_12475, msa:Mycsm_04004, mgro:FZ046_23895, amd:AMED_7884, myv:G155_11400, myv:G155_18555, mmc:Mmcs_1907, mnv:MNVI_25910, msa:Mycsm_04388, mva:Mvan_4954, cox:E0W60_31765, mtim:DIR46_25620, tpe:Tpen_1824, nbr:O3I_019205, cthm:CFE_2278, sace:GIY23_15780, mll:B1R94_03765, rge:RGE_44310, msg:MSMEI_6172, myn:MyAD_05290, mhey:H2LOC_003155, mph:MLP_17010, mva:Mvan_4648, myn:MyAD_17280, mlp:MLM_2537, myv:G155_23875, nmo:Nmlp_3286, mva:Mvan_2705, msao:MYCSP_19995, sniv:SFSGTM_15350, mjl:Mjls_4714, fri:FraEuI1c_6059, sgs:AVL59_23460, myv:G155_10340, myv:G155_02490, mdu:MDUV_16610, myv:G155_07755, roa:Pd630_LPD05887, myv:G155_14075, mgi:Mflv_0451, mphl:MPHLCCUG_04700, salx:SALLE_v1c03860, mdx:BTO20_24555, mcb:Mycch_1833